L-isoleucine biosynthesis in Seonamhaeicola algicola

Class: Amino-acid biosynthesis. Proteins placed by automatic annotation (unreviewed entries).

Sub-pathway: 2-oxobutanoate from L-threonine
Step 1 of 1: threonine ammonia-lyase (EC 4.3.1.19). Genes: ilvA (FUA26_14740, A0A5C7ACD5)
  L-threonine = 2-oxobutanoate + NH4(+) [RHEA:22108]

Sub-pathway: L-isoleucine from 2-oxobutanoate
Step 1 of 4: acetolactate synthase (EC 2.2.1.6). Genes: ilvN (FUA26_14750, A0A5C7ABP8), ilvB (FUA26_14755, A0A5C7ACQ2)
  2 pyruvate + H(+) = (2S)-2-acetolactate + CO2 [RHEA:25249]
Step 2 of 4: ketol-acid reductoisomerase (NADP(+)) (EC 1.1.1.86); ketol-acid reductoisomerase [NAD(P)(+)] (EC 1.1.1.383). Genes: ilvC (FUA26_14745, A0A5C7AEA0)
  (2R)-2,3-dihydroxy-3-methylbutanoate + NADP(+) = (2S)-2-acetolactate + NADPH + H(+) [RHEA:22068]
  (2R,3R)-2,3-dihydroxy-3-methylpentanoate + NADP(+) = (S)-2-ethyl-2-hydroxy-3-oxobutanoate + NADPH + H(+) [RHEA:13493]
Step 3 of 4: dihydroxy-acid dehydratase (EC 4.2.1.9). Genes: ilvD (FUA26_14760, A0A5C7AKD1)
  (2R,3R)-2,3-dihydroxy-3-methylpentanoate = (S)-3-methyl-2-oxopentanoate + H2O [RHEA:27694]
  (2R)-2,3-dihydroxy-3-methylbutanoate = 3-methyl-2-oxobutanoate + H2O [RHEA:24809]
Step 4 of 4: branched-chain-amino-acid transaminase (EC 2.6.1.42). Genes: FUA26_08605 (A0A5C7AX71)
  L-leucine + 2-oxoglutarate = 4-methyl-2-oxopentanoate + L-glutamate [RHEA:18321]
  L-isoleucine + 2-oxoglutarate = (S)-3-methyl-2-oxopentanoate + L-glutamate [RHEA:24801]
  L-valine + 2-oxoglutarate = 3-methyl-2-oxobutanoate + L-glutamate [RHEA:24813]
